Organism: Homo sapiens
Evidence: text mining, prediction, high-throughput screens or automatic expansion of pathway diagrams; not curated as such by hand

Text-mined or predicted regulation:
Transcription factors without a cited paper, each regulates transcription of [this gene product]: CTCF, EGR1, PRDM14 [PAZAR, DoRothEA confidence D]

Target: RTL5
Identifier: Q5HYW3
Protein name: Retrotransposon Gag-like protein 5